Lipid IV(A) biosynthesis in Leptospira kanakyensis

Class: Glycolipid biosynthesis. Proteins placed by automatic annotation (unreviewed entries).

Sub-pathway: lipid IV(A) from (3R)-3-hydroxytetradecanoyl-[acyl-carrier-protein] and UDP-N-acetyl-alpha-D-glucosamine
Step 2 of 6: UDP-3-O-acyl-N-acetylglucosamine deacetylase (EC 3.5.1.108). Genes: lpxC (EHQ18_04140, A0A6N4QL20)
  a UDP-3-O-[(3R)-3-hydroxyacyl]-N-acetyl-alpha-D-glucosamine + H2O = a UDP-3-O-[(3R)-3-hydroxyacyl]-alpha-D-glucosamine + acetate [RHEA:67816]
Step 6 of 6: tetraacyldisaccharide 4'-kinase (EC 2.7.1.130). Genes: lpxK (EHQ18_16590, A0A6N4Q8G3)
  a lipid A disaccharide + ATP = a lipid IVA + ADP + H(+) [RHEA:67840]
